Predicted complex AIF1L-CUEDC1-PLAC9-SSH1 and others
Organism: Homo sapiens
Complex Portal accession: CPX-22873

Components:
1. TOM1 (Target of Myb1 membrane trafficking protein, UniProt O60784)
2. TOM1L1 (TOM1-like protein 1, UniProt O75674)
3. PLAC9 (Placenta-specific protein 9, UniProt Q5JTB6)
4. TOM1L2 (TOM1-like protein 2, UniProt Q6ZVM7)
5. SSH1 (Protein phosphatase Slingshot homolog 1, UniProt Q8WYL5)
6. AIF1L (Allograft inflammatory factor 1-like, UniProt Q9BQI0)
7. TOLLIP (Toll-interacting protein, UniProt Q9H0E2)
8. CUEDC1 (CUE domain-containing protein 1, UniProt Q9NWM3)

hu.MAP: huMAP3_13933.1
Evidence: machine learning method evidence used in automatic assertion (ECO:0008004)